O-Antigen nucleotide sugar biosynthesis - Thermotoga neapolitana
KEGG pathway tna00541
Organism: Thermotoga neapolitana (Prokaryotes > Bacteria > Thermotogota > Thermotoga)
Derived from the reference map by orthology, which does not show that the pathway is active here.
Class: Metabolism > Glycan biosynthesis and metabolism

[dTDP-L-Rha biosynthesis, Glc-1P => dTDP-L-Rha (module M00793, complete in this genome)]
1. D-Glucose 1-phosphate => dTDP-glucose. dTTP + D-Glucose 1-phosphate <=> Diphosphate + dTDP-glucose (R02328, EC 2.7.7.24). Catalysed by glucose-1-phosphate thymidylyltransferase: CTN_0031, CTN_1713.
2. dTDP-glucose => dTDP-4-oxo-6-deoxy-D-glucose. dTDP-glucose <=> dTDP-4-oxo-6-deoxy-D-glucose + H2O (R06513, EC 4.2.1.46). Catalysed by dTDP-glucose 4,6-dehydratase: CTN_0033.
3. dTDP-4-oxo-6-deoxy-D-glucose <=> dTDP-4-dehydro-beta-L-rhamnose (R06514, EC 5.1.3.13). Catalysed by dTDP-4-dehydrorhamnose 3,5-epimerase: CTN_0032.
4. dTDP-4-dehydro-beta-L-rhamnose => dTDP-L-rhamnose. dTDP-L-rhamnose + NADP+ <=> dTDP-4-dehydro-beta-L-rhamnose + NADPH + H+ (R02777, EC 1.1.1.133). Catalysed by dTDP-4-dehydrorhamnose reductase: CTN_0035.

[Further reactions]
UDP-N-acetyl-alpha-D-glucosamine => UDP-N-acetyl-2-amino-2-deoxy-D-glucuronate. UDP-N-acetyl-alpha-D-glucosamine + 2 NAD+ + H2O <=> UDP-N-acetyl-2-amino-2-deoxy-D-glucuronate + 2 NADH + 2 H+ (R00421, EC 1.1.1.136). Catalysed by UDP-N-acetyl-D-glucosamine dehydrogenase: CTN_0081.
UDP-N-acetyl-2-amino-2-deoxy-D-glucuronate => UDP-2-acetamido-2-deoxy-alpha-D-ribo-hex-3-uluronate. UDP-N-acetyl-2-amino-2-deoxy-D-glucuronate + NAD+ <=> UDP-2-acetamido-2-deoxy-alpha-D-ribo-hex-3-uluronate + NADH + H+ (R10140, EC 1.1.1.335). Catalysed by UDP-N-acetyl-2-amino-2-deoxyglucuronate dehydrogenase: CTN_0079.
GDP-4-dehydro-6-deoxy-D-mannose => GDP-4-amino-4,6-dideoxy-alpha-D-mannose. GDP-4-amino-4,6-dideoxy-alpha-D-mannose + 2-Oxoglutarate <=> GDP-4-dehydro-6-deoxy-D-mannose + L-Glutamate (R10460, EC 2.6.1.102). Catalysed by perosamine synthetase: CTN_0093.
UDP-N-acetyl-alpha-D-glucosamine <=> UDP-N-acetyl-D-mannosamine (R00420, EC 5.1.3.14). Catalysed by UDP-N-acetylglucosamine 2-epimerase (non-hydrolysing): CTN_1532.
D-Mannose 1-phosphate <=> GDP-mannose. GTP + D-Mannose 1-phosphate <=> Diphosphate + GDP-mannose (R00885, EC 2.7.7.13). Catalysed by mannose-1-phosphate guanylyltransferase: CTN_1533.
N-Acetyl-alpha-D-glucosamine 1-phosphate => UDP-N-acetyl-alpha-D-glucosamine. UTP + N-Acetyl-alpha-D-glucosamine 1-phosphate <=> Diphosphate + UDP-N-acetyl-alpha-D-glucosamine (R00416, EC 2.7.7.23). Catalysed by bifunctional UDP-N-acetylglucosamine pyrophosphorylase / glucosamine-1-phosphate N-acetyltransferase: CTN_0829.

[Other genes on the map]
CTN_0162: UDP-glucose 4-epimerase [K01784; EC 5.1.3.2]
CTN_1848: Mannose-6-phosphate isomerase [K01809; EC 5.3.1.8]
CTN_1808: Phosphomannomutase [K01840; EC 5.4.2.8]

[Modules complete in this genome]
dTDP-L-Rha biosynthesis, Glc-1P => dTDP-L-Rha (M00793)
